Organism: Pelagibacterium halotolerans B2. Proteins placed by automatic annotation (unreviewed entries).

Sub-pathway: FMN from riboflavin (ATP route)
Step 1 of 1: riboflavin kinase (EC 2.7.1.26); FAD synthase (EC 2.7.7.2). Genes: KKY_469 (G4RAF1)
  riboflavin + ATP = FMN + ADP + H(+) [RHEA:14357]
  FMN + ATP + H(+) = FAD + diphosphate [RHEA:17237]

Pathway: FMN biosynthesis (cofactor biosynthesis) in Pelagibacterium halotolerans B2.
